Histidine metabolism in Photobacterium phosphoreum
Subsystem of Photobacterium_phosphoreum_S48_bc43_testmultiplegenomes (TheMEMOLab/SalmonMicrobialGenomeAtlas_SMGA), a genome-scale metabolic model of Photobacterium phosphoreum. It holds 12 reactions and 11 genes.
The model file names no subsystems; reactions are grouped by the subsystem or pathway that their identifiers have in BiGG, VMH, KEGG or MetaCyc, so a group may be only a fragment of its pathway.

1. 1 5 phospho D ribosyl ATP diphosphate phospho alpha D ribosyl transferase, EC 2.4.2.17
   ATP + 5-Phospho-alpha-D-ribose 1-diphosphate => H+ + Diphosphate + 1-(5-Phosphoribosyl)-ATP  (cytosol)
   Genes: Photobacterium_phosphoreum_S48_bc43__testmultiplegenomes.RAST.CDS.1254

2. Phosphoribosyl ATP pyrophosphohydrolase, EC 3.6.1.31
   H2O + 1-(5-Phosphoribosyl)-ATP => 2 H+ + Diphosphate + 1-(5-Phosphoribosyl)-AMP  (cytosol)
   Genes: Photobacterium_phosphoreum_S48_bc43__testmultiplegenomes.RAST.CDS.1246

3. 1 5 phospho D ribosyl AMP 1 6 hydrolase, EC 3.5.4.19
   H2O + 1-(5-Phosphoribosyl)-AMP <=> 1-(5-Phosphoribosyl)-5-[(5-phosphoribosylamino)methylideneamino]imidazole-4-carboxamide  (cytosol)
   Genes: Photobacterium_phosphoreum_S48_bc43__testmultiplegenomes.RAST.CDS.1246

4. N 5 Phospho D ribosylformimino 5 amino 1 5 phospho D ribosyl 4 imidazolecarboxamide ketol isomerase, EC 5.3.1.16
   H+ + 1-(5-Phosphoribosyl)-5-[(5-phosphoribosylamino)methylideneamino]imidazole-4-carboxamide <=> 5-[(5-phospho-1-deoxyribulos-1-ylamino)methylideneamino]-1-(5-phosphoribosyl)imidazole-4-carboxamide  (cytosol)
   Genes: Photobacterium_phosphoreum_S48_bc43__testmultiplegenomes.RAST.CDS.1248

5. R04558, EC 2.4.2.-, 4.1.3.-, 4.3.2.10
   L-Glutamine + 5-[(5-phospho-1-deoxyribulos-1-ylamino)methylideneamino]-1-(5-phosphoribosyl)imidazole-4-carboxamide => 2 H+ + L-Glutamate + D-erythro-1-(Imidazol-4-yl)glycerol 3-phosphate + 5-Amino-1-(5-Phospho-D-ribosyl)imidazole-4-carboxamide  (cytosol)
   Genes: Photobacterium_phosphoreum_S48_bc43__testmultiplegenomes.RAST.CDS.1249 or Photobacterium_phosphoreum_S48_bc43__testmultiplegenomes.RAST.CDS.1247

6. D erythro 1 Imidazol 4 ylglycerol 3 phosphate hydro lyase, EC 4.2.1.19
   D-erythro-1-(Imidazol-4-yl)glycerol 3-phosphate => H2O + 3-(Imidazol-4-yl)-2-oxopropyl phosphate  (cytosol)
   Genes: Photobacterium_phosphoreum_S48_bc43__testmultiplegenomes.RAST.CDS.1250

7. 5 Amino 2 oxopentanoate 2 oxoglutarate aminotransferase, EC 2.6.1.9
   2-Oxoglutarate + L-Histidinol phosphate <=> L-Glutamate + 3-(Imidazol-4-yl)-2-oxopropyl phosphate  (cytosol)
   Genes: Photobacterium_phosphoreum_S48_bc43__testmultiplegenomes.RAST.CDS.1252 or Photobacterium_phosphoreum_S48_bc43__testmultiplegenomes.RAST.CDS.1251

8. N Formimino L glutamate formiminohydrolase, EC 3.5.3.8
   L-Glutamate + Formamide => H2O + N-Formimidoyl-L-glutamate  (cytosol)
   Genes: Photobacterium_phosphoreum_S48_bc43__testmultiplegenomes.RAST.CDS.3641

9. L Histidinol phosphate phosphohydrolase, EC 3.1.3.15
   H2O + L-Histidinol phosphate => Phosphate + L-Histidinol  (cytosol)
   Genes: Photobacterium_phosphoreum_S48_bc43__testmultiplegenomes.RAST.CDS.1250

10. L Histidinol NAD plus oxidoreductase, EC 1.1.1.23
   NAD+ + L-Histidinol <=> H+ + NADH + histl_L  (cytosol)
   Genes: Photobacterium_phosphoreum_S48_bc43__testmultiplegenomes.RAST.CDS.1253

11. L histidinal NAD plus oxidoreductase, EC 1.1.1.23
   H2O + NAD+ + histl_L => 2 H+ + NADH + L-Histidine  (cytosol)
   Genes: Photobacterium_phosphoreum_S48_bc43__testmultiplegenomes.RAST.CDS.1253

12. Imidazole acetaldehyde NAD plus oxidoreductase, EC 1.2.1.3
   H2O + NAD+ + Imidazole-4-acetaldehyde => 2 H+ + NADH + Imidazole-4-acetate  (cytosol)
   Genes: Photobacterium_phosphoreum_S48_bc43__testmultiplegenomes.RAST.CDS.4178